Protein ubiquitination in Chinchilla lanigera

Class: Protein modification. Proteins placed by automatic annotation (unreviewed entries).

Member: non-specific serine/threonine protein kinase (EC 2.7.11.1). Genes: DCAF1 (A0A8C2VAJ2)
  L-seryl-[protein] + ATP = O-phospho-L-seryl-[protein] + ADP + H(+) [RHEA:17989]
  L-threonyl-[protein] + ATP = O-phospho-L-threonyl-[protein] + ADP + H(+) [RHEA:46608]
Member: small monomeric GTPase (EC 3.6.5.2). Genes: RAB40B (A0A8C2V9F3), RAB40C (A0A8C2W219)
  GTP + H2O = GDP + phosphate + H(+) [RHEA:19669]
Member: non-specific serine/threonine protein kinase (EC 2.7.11.1). Genes: DCAF1 (A0A8C2VEH0)
  L-threonyl-[protein] + ATP = O-phospho-L-threonyl-[protein] + ADP + H(+) [RHEA:46608]
  L-seryl-[protein] + ATP = O-phospho-L-seryl-[protein] + ADP + H(+) [RHEA:17989]
Other members. Genes: SIAH3 (A0A8C2UHH8), UHRF1 (A0A8C2UI18), SPSB4 (A0A8C2UI23), FBXO32 (A0A8C2UIQ1), Cul4b (A0A8C2UJ91), KLHL36 (A0A8C2UKU8), KLHL15 (A0A8C2UL89), RNF166 (A0A8C2UL90), RBCK1 (A0A8C2UM66), HERC2 (A0A8C2UME9), ASB6 (A0A8C2UNI9), MKRN1 (A0A8C2UPP2), PCMTD2 (A0A8C2UQ21), ASB9 (A0A8C2URE2), CUL4A (A0A8C2USJ7), ANAPC4 (A0A8C2USS4), PRPF19 (A0A8C2USU4), WWP2 (A0A8C2USZ1), FBXO5 (A0A8C2UTC5), FBXO11 (A0A8C2UTH4), RAD18 (A0A8C2UTN7), ASB1 (A0A8C2UUP0), DDB1 (A0A8C2UVB3), UBR4 (A0A8C2UVI4), SIAH2 (A0A8C2UWD9), SMURF2 (A0A8C2UXJ2), CRBN (A0A8C2UXT8), RNF182 (A0A8C2UYA6), ASB3 (A0A8C2UYD9), ASB8 (A0A8C2UYV1), UBR5 (A0A8C2UZC5), Klhl21 (A0A8C2V027), SMURF1 (A0A8C2V094), ASB12 (A0A8C2V1C7), CBLC (A0A8C2V1P3), UHRF2 (A0A8C2V2B7), H6PD (A0A8C2V2Y3), UBE4B (A0A8C2V2Y6), RNF185 (A0A8C2V3Y8), CBLL1 (A0A8C2V4F8), Wwp1 (A0A8C2V4H0), RNF152 (A0A8C2V4X3), ASB15 (A0A8C2V518), ASB17 (A0A8C2V5D1), PELI1 (A0A8C2V606), LOC102007062 (A0A8C2V6F7), ANAPC2 (A0A8C2V6P7), ASB13 (A0A8C2V6X7), SOCS2 (A0A8C2V894), Cul2 (A0A8C2V8U2), DCAF13 (A0A8C2V8X5), SIAH1 (A0A8C2V959), ENSCLAG00000008435.1 (A0A8C2V9G8), Trip12 (A0A8C2V9Z2), KLHL17 (A0A8C2VA23), NEURL2 (A0A8C2VA77), DTX3 (A0A8C2VAB9), PRKN (A0A8C2VAC2), CISH (A0A8C2VAF4), MIB1 (A0A8C2VAK7), NEDD4L (A0A8C2VAS0), Asb18 (A0A8C2VBW1), MARCHF4 (A0A8C2VCK0), RNF5 (A0A8C2VD83), RNF138 (A0A8C2VE91), MARCHF11 (A0A8C2VF91), RNF125 (A0A8C2VF98), UBR3 (A0A8C2VFA6), SOCS5 (A0A8C2VG42), UBR1 (A0A8C2VG44), DCAF11 (A0A8C2VG91), ASB4 (A0A8C2VGC7), LOC102027276 (A0A8C2VGQ0), KLHL20 (A0A8C2VGT6), CHFR (A0A8C2VHJ2), MKRN3 (A0A8C2VHZ0), RNF146 (A0A8C2VIA3), UBR2 (A0A8C2VIC1), ASB10 (A0A8C2VIE8), KCTD13 (A0A8C2VIQ1), CBLB (A0A8C2VJD7), DTX1 (A0A8C2VKQ8), HECW1 (A0A8C2VKS1), SOCS1 (A0A8C2VKV8), SOCS4 (A0A8C2VKZ6), ZNRF3 (A0A8C2VL89), SOCS3 (A0A8C2VLB8), RNF168 (A0A8C2VLM5), HECTD1 (A0A8C2VMI6), TNFAIP1 (A0A8C2VMS1), SHARPIN (A0A8C2VN44), Skp1 (A0A8C2VN55), UBAC1 (A0A8C2VNG2), DTX3L (A0A8C2VNJ6), LTN1 (A0A8C2VNM5), RNF40 (A0A8C2VNX1), SH3RF1 (A0A8C2VP54), ASB2 (A0A8C2VP95), UBR7 (A0A8C2VPJ0), HECW2 (A0A8C2VQS4), CUL5 (A0A8C2VRB6), CUL3 (A0A8C2VRN7), ASB14 (A0A8C2VSV9), WSB2 (A0A8C2VTU1), RNF43 (A0A8C2VTU4), RNF20 (A0A8C2VVF6), NEDD4 (A0A8C2VVY5), MARCHF9 (A0A8C2VW56), SPSB2 (A0A8C2VWI4), MYCBP2 (A0A8C2VWQ8), DTX2 (A0A8C2VX01), RNF114 (A0A8C2VXA4), RNF8 (A0A8C2VXG1), SPOP (A0A8C2VXX0), KCTD21 (A0A8C2VXX3), MIB2 (A0A8C2VZ65), SH3RF3 (A0A8C2VZV0), UBE4A (A0A8C2W057), WSB1 (A0A8C2W0M6), PELI3 (A0A8C2W161), TRAF6 (A0A8C2W170), ENSCLAG00000014939.1 (A0A8C2W1D9), CBL (A0A8C2W290), FBXO25 (A0A8C2W3H6), ITCH (A0A8C2W3R3), KLHL3 (A0A8C2W4X9), KLHL22 (A0A8C2W549), SYVN1 (A0A8C2W554), SOCS7 (A0A8C2W5E6), FBXO31 (A0A8C2YIE3), UBA1 (A0A8C2YIG6), ASB11 (A0A8C2YIN2), MYLIP (A0A8C2YJI3), TULP4 (A0A8C2YJL7), DTX4 (A0A8C2YKM2), RNF170 (A0A8C2YKS3), ENSCLAG00000004881.1 (A0A8C2YL92), HUWE1 (A0A8C2YMA5), UBE3A (A0A8C2YMK5), UBA7 (A0A8C2YN30), FBXO43 (A0A8C2YN42), ENSCLAG00000008331.1 (A0A8C2YNQ1), RING1 (A0A8C2YP95), ANAPC5 (A0A8C2YP97), ASB7 (A0A8C2YPR9), KEAP1 (A0A8C2YQJ9), RNF41 (A0A8C2YQQ1), ASB5 (A0A8C2YQR3), UBA6 (A0A8C2YQS3), ENSCLAG00000011563.1 (A0A8C2YQZ2), DZIP3 (A0A8C2YRA0), KLHL25 (A0A8C2YRG7), FBXO45 (A0A8C2YRK3), SOCS6 (A0A8C2YRR6), KCTD10 (A0A8C2YRZ7), ANAPC16 (A0A8C2YSA1), SPSB3 (A0A8C2YSJ4), Rnf2 (A0A8C2YTG6)
